Sphingolipid metabolism - Balaenoptera musculus (blue whale)
KEGG pathway bmus00600
Organism: Balaenoptera musculus (blue whale) (Eukaryotes > Animals > Mammals > Artiodactyla)
The steps and any description are KEGG's general ones. This genome's genes are matched to them by orthology.
Class: Metabolism > Lipid metabolism

Sphingosine biosynthesis (module M00099, complete in this genome):
Step 1: Palmitoyl-CoA => 3-Dehydrosphinganine. Palmitoyl-CoA + L-Serine <=> 3-Dehydrosphinganine + CoA + CO2 (R01281, EC 2.3.1.50). Catalysed by serine palmitoyltransferase: SPTLC3 (118881804), SPTLC2 (118889974), SPTLC1 (118897144).
Step 2: 3-Dehydrosphinganine => Sphinganine. Sphinganine + NADP+ <=> 3-Dehydrosphinganine + NADPH + H+ (R02978, EC 1.1.1.102). Catalysed by 3-dehydrosphinganine reductase: KDSR (118906962).
Step 3: Sphinganine => Dihydroceramide. Acyl-CoA + Sphinganine <=> CoA + Dihydroceramide (R06517, EC 2.3.1.291, 2.3.1.297, 2.3.1.298, 2.3.1.299). Catalysed by sphingoid base N-stearoyltransferase: CERS1 (118891968); sphingoid base N-palmitoyltransferase: CERS6 (118898187), CERS5 (118902562); very-long-chain ceramide synthase: CERS4 (118892807), CERS2 (118897551); very-long-chain ceramide synthase / ultra-long-chain ceramide synthase: CERS3 (118890439).
Step 4: Dihydroceramide => N-Acylsphingosine. Dihydroceramide + 2 Ferrocytochrome b5 + Oxygen + 2 H+ <=> N-Acylsphingosine + 2 Ferricytochrome b5 + 2 H2O (R06519, EC 1.14.19.17). Catalysed by sphingolipid 4-desaturase/C4-monooxygenase: DEGS2 (118890268), DEGS1 (118905587).
Step 5: N-Acylsphingosine => Sphingosine. N-Acylsphingosine + H2O <=> Fatty acid + Sphingosine (R01494, EC 3.5.1.23). Catalysed by alkaline ceramidase: ACER1 (118892249), ACER2 (118897046); acid ceramidase: ASAH1 (118887993); neutral ceramidase: ASAH2 (118882699).

Lactosylceramide biosynthesis (module M00066, complete in this genome):
Step 1: N-Acylsphingosine => Glucosylceramide. UDP-glucose + N-Acylsphingosine <=> UDP + Glucosylceramide (R01497, EC 2.4.1.80). Catalysed by ceramide glucosyltransferase: UGCG (118897101).
Step 2: Glucosylceramide => Lactosylceramide. Glucosylceramide + UDP-alpha-D-galactose <=> Lactosylceramide + UDP (R03354, EC 2.4.1.274). Catalysed by beta-1,4-galactosyltransferase 6: B4GALT6 (118880177); beta-1,4-galactosyltransferase 5: B4GALT5 (118881703).

Sphingosine degradation (module M00100, complete in this genome):
Step 1: Sphingosine => Sphingosine 1-phosphate. Sphingosine + ATP <=> Sphingosine 1-phosphate + ADP (R01926, EC 2.7.1.91). Catalysed by sphingosine kinase: SPHK2 (118884818), SPHK1 (118887196).
Step 2: Sphingosine 1-phosphate => Ethanolamine phosphate. Sphingosine 1-phosphate <=> Ethanolamine phosphate + Hexadecenal (R06516, EC 4.1.2.27). Catalysed by sphinganine-1-phosphate aldolase: SGPL1 (118882359).

Sulfoglycolipids biosynthesis, ceramide/1-alkyl-2-acylglycerol => sulfatide/seminolipid (module M00067, complete in this genome):
Step 1: N-Acylsphingosine => Galactosylceramide. UDP-alpha-D-galactose + N-Acylsphingosine <=> UDP + Galactosylceramide (R01500, EC 2.4.1.47). Catalysed by ceramide galactosyltransferase: UGT8 (118895154).
Step 2: Galactosylceramide => Sulfatide. 3'-Phosphoadenylyl sulfate + Galactosylceramide <=> Adenosine 3',5'-bisphosphate + Sulfatide (R04017, EC 2.8.2.11). Catalysed by galactosylceramide sulfotransferase: GAL3ST1 (118879945).
Step 3: New starting compound: 1-Alkyl-2-acylglycerol => Galactosyl-1-alkyl-2-acylglycerol. 1-Alkyl-2-acylglycerol + UDP-alpha-D-galactose <=> Galactosyl-1-alkyl-2-acylglycerol + UDP (R10804, EC 2.4.1.47). Catalysed by ceramide galactosyltransferase: UGT8.
Step 4: Galactosyl-1-alkyl-2-acylglycerol => Seminolipid. 3'-Phosphoadenylyl sulfate + Galactosyl-1-alkyl-2-acylglycerol <=> Adenosine 3',5'-bisphosphate + Seminolipid (R10805, EC 2.8.2.11). Catalysed by galactosylceramide sulfotransferase: GAL3ST1.

Further reactions:
* Dihydroceramide => Sphinganine. Dihydroceramide + H2O <=> Fatty acid + Sphinganine (R06518, EC 3.5.1.23). Catalysed by dihydroceramidase: ACER3 (118899101); acid ceramidase: ASAH1; neutral ceramidase: ASAH2.
* Sphinganine => Sphinganine 1-phosphate. ATP + Sphinganine <=> ADP + Sphinganine 1-phosphate (R02976, EC 2.7.1.91). Catalysed by sphingosine kinase: SPHK2, SPHK1.
* Sphinganine 1-phosphate => Ethanolamine phosphate. Sphinganine 1-phosphate <=> Ethanolamine phosphate + Hexadecanal (R02464, EC 4.1.2.27). Catalysed by sphinganine-1-phosphate aldolase: SGPL1.
* Sphinganine 1-phosphate => Sphinganine. Sphinganine 1-phosphate + H2O <=> Sphinganine + Orthophosphate (R06520, EC 3.1.3.4). Catalysed by phospholipid phosphatase: PLPP2 (118893047), PLPP1 (118893472), PLPP3 (118900021); sphingosine-1-phosphate phosphatase 1: SGPP1 (118890636); sphingosine-1-phosphate phosphotase 2: SGPP2 (118897939).
* Phytoceramide => Phytosphingosine. Phytoceramide + H2O <=> Fatty acid + Phytosphingosine (R06528, EC 3.5.1.23). Catalysed by acid ceramidase: ASAH1; neutral ceramidase: ASAH2.
* N-Acylsphingosine => Ceramide 1-phosphate. ATP + N-Acylsphingosine <=> ADP + Ceramide 1-phosphate (R01495, EC 2.7.1.138). Catalysed by ceramide kinase: CERK (118902830).
* Ceramide 1-phosphate => N-Acylsphingosine. Ceramide 1-phosphate + H2O <=> N-Acylsphingosine + Orthophosphate (R06522, EC 3.1.3.4). Catalysed by phospholipid phosphatase: PLPP2, PLPP1, PLPP3; sphingosine-1-phosphate phosphatase 1: SGPP1; sphingosine-1-phosphate phosphotase 2: SGPP2.
* Galactosylceramide => N-Acylsphingosine. Galactosylceramide + H2O <=> D-Galactose + N-Acylsphingosine (R03617, EC 3.2.1.46). Catalysed by galactosylceramidase: GALC (118890514).
* Sphingomyelin => N-Acylsphingosine. Sphingomyelin + H2O <=> N-Acylsphingosine + Choline phosphate (R02541, EC 3.1.4.12). Catalysed by sphingomyelin phosphodiesterase: SMPD1 (118899869); sphingomyelin phosphodiesterase 2: SMPD2 (118905174); sphingomyelin phosphodiesterase 3: SMPD3 (118885785); sphingomyelin phosphodiesterase 4: SMPD4 (118880351); ectonucleotide pyrophosphatase/phosphodiesterase family member 7: ENPP7 (118886625).
* N-Acylsphingosine <=> Sphingomyelin. N-Acylsphingosine + Phosphatidylcholine <=> Sphingomyelin + 1,2-Diacyl-sn-glycerol (R08969, EC 2.7.8.27). Catalysed by sphingomyelin synthase / ceramide phosphoethanolamine synthase / phosphatidylethanolamine phospholipase C: SGMS1 (118883069), SGMS2 (118896051).
* N-Acylsphingosine => Ceramide phosphoethanolamine. Phosphatidylethanolamine + N-Acylsphingosine <=> Ceramide phosphoethanolamine + 1,2-Diacyl-sn-glycerol (R13541, EC 2.7.8.48). Catalysed by sphingomyelin synthase / ceramide phosphoethanolamine synthase / phosphatidylethanolamine phospholipase C: SGMS1, SGMS2; ceramide phosphoethanolamine synthase / phosphatidylethanolamine phospholipase C: SAMD8 (118882350).
* Digalactosylceramide => Galactosylceramide. Digalactosylceramide + H2O <=> Galactosylceramide + D-Galactose (R04019, EC 3.2.1.22). Catalysed by alpha-galactosidase: GLA (118889224).
* Sulfatide => Galactosylceramide. Sulfatide + H2O <=> Galactosylceramide + Sulfate (R04856, EC 3.1.6.8). Catalysed by arylsulfatase A: ARSA (118902738).
* Digalactosylceramide => Digalactosylceramide sulfate. 3'-Phosphoadenylyl sulfate + Digalactosylceramide <=> Adenosine 3',5'-bisphosphate + Digalactosylceramide sulfate (R05105, EC 2.8.2.11). Catalysed by galactosylceramide sulfotransferase: GAL3ST1.
* Sphingosine => N-Acylsphingosine. Acyl-CoA + Sphingosine <=> CoA + N-Acylsphingosine (R01496, EC 2.3.1.291, 2.3.1.297, 2.3.1.298, 2.3.1.299). Catalysed by sphingoid base N-stearoyltransferase: CERS1; sphingoid base N-palmitoyltransferase: CERS6, CERS5; very-long-chain ceramide synthase: CERS4, CERS2; very-long-chain ceramide synthase / ultra-long-chain ceramide synthase: CERS3.
* Sphingosine => Psychosine. UDP-alpha-D-galactose + Sphingosine <=> UDP + Psychosine (R01928, EC 2.4.1.47). Catalysed by ceramide galactosyltransferase: UGT8.
* Psychosine => Sphingosine. Psychosine + H2O <=> D-Galactose + Sphingosine (R13179, EC 3.2.1.46). Catalysed by galactosylceramidase: GALC.
* Glucosylceramide => N-Acylsphingosine. Glucosylceramide + H2O <=> D-Glucose + N-Acylsphingosine (R01498, EC 3.2.1.45). Catalysed by glucosylceramidase: GBA1 (118902221); non-lysosomal glucosylceramidase: GBA2 (118896761).
* Lactosylceramide => Glucosylceramide. Lactosylceramide + H2O <=> Glucosylceramide + D-Galactose (R03355, EC 3.2.1.23). Catalysed by beta-galactosidase: GLB1 (118903582).
* Lactosylceramide => Lactosylceramide sulfate. 3'-Phosphoadenylyl sulfate + Lactosylceramide <=> Adenosine 3',5'-bisphosphate + Lactosylceramide sulfate (R12960, EC 2.8.2.11). Catalysed by galactosylceramide sulfotransferase: GAL3ST1.
* Lactosylceramide sulfate => Lactosylceramide. Lactosylceramide sulfate + H2O <=> Lactosylceramide + Sulfate (R12961, EC 3.1.6.8). Catalysed by arylsulfatase A: ARSA.
* Lactosylceramide sulfate => Gangliotriaosylceramide-II3 sulfate. UDP-N-acetyl-D-galactosamine + Lactosylceramide sulfate <=> UDP + Gangliotriaosylceramide-II3 sulfate (R12962, EC 2.4.1.92). Catalysed by (N-Acetylneuraminyl)-galactosylglucosylceramide N-acetylgalactosaminyltransferase: B4GALNT1 (118902610).
* Gangliotriaosylceramide-II3 sulfate => Lactosylceramide sulfate. Gangliotriaosylceramide-II3 sulfate + H2O <=> Lactosylceramide sulfate + N-Acetyl-D-galactosamine (R12963, EC 3.2.1.52). Catalysed by hexosaminidase: HEXA (118890618), HEXB (118891818).
* Sphingosine 1-phosphate => Sphingosine. Sphingosine 1-phosphate + H2O <=> Sphingosine + Orthophosphate (R06521, EC 3.1.3.4). Catalysed by phospholipid phosphatase: PLPP2, PLPP1, PLPP3; sphingosine-1-phosphate phosphatase 1: SGPP1; sphingosine-1-phosphate phosphotase 2: SGPP2.
* GM4 => Galactosylceramide. Galactosylceramide + N-Acetylneuraminate <=> GM4 + H2O (R04018, EC 3.2.1.18). Catalysed by sialidase-1: NEU1 (118904132); sialidase-2/3/4: NEU2 (118897998), NEU4 (118898013), NEU3 (118899679).
* Globoside => alpha-D-Galactosyl-(1->4)-beta-D-galactosyl-(1->4)-beta-D-glucosyl-(1<->1)-ceramide. alpha-D-Galactosyl-(1->4)-beta-D-galactosyl-(1->4)-beta-D-glucosyl-(1<->1)-ceramide + N-Acetyl-D-galactosamine <=> Globoside + H2O (R04184, EC 3.2.1.52). Catalysed by hexosaminidase: HEXA, HEXB.
* alpha-D-Galactosyl-(1->4)-beta-D-galactosyl-(1->4)-beta-D-glucosyl-(1<->1)-ceramide => Lactosylceramide. alpha-D-Galactosyl-(1->4)-beta-D-galactosyl-(1->4)-beta-D-glucosyl-(1<->1)-ceramide + H2O <=> D-Galactose + Lactosylceramide (R03618, EC 3.2.1.22). Catalysed by alpha-galactosidase: GLA.
* D-Galactosyl-N-acetyl-D-galactosaminyl-(N-acetylneuraminyl)-D-galactosyl-D-glucosylceramide => N-Acetyl-D-galactosaminyl-(N-acetylneuraminyl)-D-galactosyl-D-glucosylceramide. D-Galactosyl-N-acetyl-D-galactosaminyl-(N-acetylneuraminyl)-D-galactosyl-D-glucosylceramide + H2O <=> N-Acetyl-D-galactosaminyl-(N-acetylneuraminyl)-D-galactosyl-D-glucosylceramide + D-Galactose (R04633, EC 3.2.1.23). Catalysed by beta-galactosidase: GLB1.
* N-Acetyl-D-galactosaminyl-(N-acetylneuraminyl)-D-galactosyl-D-glucosylceramide => GM3. N-Acetyl-D-galactosaminyl-(N-acetylneuraminyl)-D-galactosyl-D-glucosylceramide + H2O <=> GM3 + N-Acetyl-D-galactosamine (R04586, EC 3.2.1.52). Catalysed by hexosaminidase: HEXA, HEXB.
* GM3 => Lactosylceramide. Lactosylceramide + N-Acetylneuraminate <=> GM3 + H2O (R03491, EC 3.2.1.18). Catalysed by sialidase-1: NEU1; sialidase-2/3/4: NEU2, NEU4, NEU3.
* GA1 => GA2. GA1 + H2O <=> GA2 + D-Galactose (R05112, EC 3.2.1.23). Catalysed by beta-galactosidase: GLB1.
* GA2 => Lactosylceramide. GA2 + H2O <=> Lactosylceramide + N-Acetyl-D-galactosamine (R03492, EC 3.2.1.52). Catalysed by hexosaminidase: HEXA, HEXB.
* D-Glucosylsphingosine => Sphingosine. D-Glucosylsphingosine + H2O <=> D-Glucose + Sphingosine (R13178, EC 3.2.1.45). Catalysed by glucosylceramidase: GBA1; non-lysosomal glucosylceramidase: GBA2.

Other genes on the map:
* PSAP (118882514): prosaposin isoform X1 [K12382]
* PSAPL1 (118895856): LOW QUALITY PROTEIN: proactivator polypeptide-like 1 [K12382]
* GM2A (118893124): ganglioside GM2 activator [K12383]

Modules complete in this genome:
* Lactosylceramide biosynthesis (M00066)
* Sphingosine biosynthesis (M00099)
* Sphingosine degradation (M00100)
* Sulfoglycolipids biosynthesis, ceramide/1-alkyl-2-acylglycerol => sulfatide/seminolipid (M00067)
* Ceramide biosynthesis (M00094)
